Path2Models BMID000000142422: Pantothenate and CoA biosynthesis
Organism: Brucella suis biovar 1 (strain 1330)
17 reactions and 14 genes.
The model assigns no subsystems; reactions are grouped by the KEGG pathway of their KEGG reaction, so a group may be only a fragment of its pathway. Arrows are two-way because the pipeline did not curate directions.

- H2O + 5,6-dihydrouracil <=> H(+) + N-carbamoyl-beta-alaninate in the intracellular. 5,6-Dihydrouracil amidohydrolase (EC 3.5.2.2), encoded by BS1330_I0279.
- H(+) + 2 pyruvate <=> CO(2) + 2-acetyllactate in the intracellular. pyruvate:pyruvate acetaldehydetransferase (decarboxylating) (EC 2.2.1.6, 4.1.3.18), encoded by BS1330_I1382 or BS1330_I1383 or BS1330_II0937.
- H(+) + 2-acetyllactate + NADPH <=> NADP(+) + 2,3-dihydroxy-3-methylbutanoate in the intracellular. 2,3-Dihydroxy-3-methylbutanoate:NADP+ oxidoreductase (isomerizing) (EC 1.1.1.86), encoded by BS1330_I1374.
- 2,3-dihydroxy-3-methylbutanoate <=> H2O + 3-methyl-2-oxobutanoate in the intracellular. 2,3-Dihydroxy-3-methylbutanoate hydro-lyase (EC 4.2.1.9), encoded by BS1330_I0099 or BS1330_II0932.
- (6R)-5,10-methylenetetrahydrofolate + H2O + 3-methyl-2-oxobutanoate <=> (6S)-5,6,7,8-tetrahydrofolate + 2-dehydropantoate in the intracellular. 5,10-Methylenetetrahydrofolate:3-methyl-2-oxobutanoate hydroxymethyltransferase (EC 2.1.2.11), encoded by BS1330_I0331.
- H(+) + N-[(R)-4-phosphonatopantothenoyl]-L-cysteinate <=> CO(2) + D-pantetheine 4'-phosphate in the intracellular. N-[(R)-4'-Phosphopantothenoyl]-L-cysteine carboxy-lyase (EC 4.1.1.36), encoded by BS1330_II1056.
- H(+) + D-pantetheine 4'-phosphate + ADP <=> pantetheine + ATP in the intracellular. ATP:pantothenate 4'-phosphotransferase (EC 2.7.1.33, 2.7.1.34), encoded by BS1330_I2081.
- H(+) + ATP + D-pantetheine 4'-phosphate <=> diphosphate(3-) + 3'-dephospho-CoA(2-) in the intracellular. ATP:pantetheine-4'-phosphate adenylyltransferase (EC 2.7.7.3), encoded by BS1330_I1091.
- H(+) + CoA + ADP <=> ATP + 3'-dephospho-CoA(2-) in the intracellular. ATP:dephospho-CoA 3'-phosphotransferase (EC 2.7.1.24), encoded by BS1330_I2064.
- H2O + 3'-dephospho-CoA(2-) <=> 2 H(+) + AMP + D-pantetheine 4'-phosphate in the intracellular. Dephospho-CoA nucleotidohydrolase (EC 3.6.1.9), encoded by BS1330_I1091.
- H(+) + diphosphate(3-) + AMP + (R)-pantothenate <=> beta-alanine zwitterion + ATP + (R)-pantoate in the intracellular. (R)-Pantoate:beta-alanine ligase (AMP-forming) (EC 6.3.2.1), encoded by BS1330_I0330.
- H2O + (R)-pantothenate <=> beta-alanine zwitterion + (R)-pantoate in the intracellular. Pantothenate amidohydrolase (EC 3.5.1.22), encoded by BS1330_I0330.
- H(+) + diphosphate(3-) + AMP + N-[(R)-4-phosphonatopantothenoyl]-L-cysteinate <=> ATP + (R)-4'-phosphopantothenate + L-cysteine zwitterion in the intracellular. (R)-4'-Phosphopantothenate:L-cysteine ligase (EC 6.3.2.5), encoded by BS1330_II1056.
- (R)-4'-phosphopantothenate + L-cysteine zwitterion + CTP(3-) <=> H(+) + diphosphate(3-) + CMP + N-[(R)-4-phosphonatopantothenoyl]-L-cysteinate in the intracellular. (R)-4'-Phosphopantothenate:L-cysteine ligase (EC 6.3.2.5), encoded by BS1330_II1056.
- H(+) + N-[(R)-4-phosphonatopantothenoyl]-L-cysteinate + ADP <=> ATP + N-[(R)-pantothenoyl]-L-cysteinate in the intracellular. ATP:pantothenate 4'-phosphotransferase (EC 2.7.1.33), encoded by BS1330_I2081.
- H(+) + (R)-4'-phosphopantothenate + ADP <=> ATP + (R)-pantothenate in the intracellular. ATP:pantothenate 4'-phosphotransferase (EC 2.7.1.33), encoded by BS1330_I2081.
- CoA + apo-[acyl-carrier protein] <=> adenosine 3',5'-bisphosphate + holo-[acyl-carrier protein] in the intracellular. CoA:apo-[acyl-carrier-protein] pantetheinephosphotransferase (EC 2.7.8.-, 2.7.8.7), encoded by BS1330_I0655.